Photosynthesis > photophosphorylation > photosystem II > repair and reassembly cycle > assembly factor (MET1)
Oryza sativa ssp. japonica, MapMan bin assignment (PLAZA 5.0)

Identifier: 1.1.1.4.7
Parent bin: Photosynthesis > photophosphorylation > photosystem II > repair and reassembly cycle

Genes assigned to this bin (1):
- LOC4342513 (protein MET1, chloroplastic)
